Organism: Zea mays
Source: MapMan bin assignment (PLAZA 5.0)

Component RanBPM/GID1 (2):
- LOC100273623 (putative SPRY-domain family protein)
- LOC100284123 (uncharacterized LOC100284123)

Ligase component GID2 (1):
- LOC100282775 (uncharacterized LOC100282775)

Component GID3 (4):
- LOC115565779 (ubiquitin-conjugating enzyme family)
- LOC100194405 (putative ubiquitin-conjugating enzyme family)
- LOC100193596 (uncharacterized LOC100193596)
- LOC100857003 (ubiquitin-conjugating enzyme E2-21 kDa 1)

Component GID4/GID10 (2):
- LOC100273651 (uncharacterized LOC100273651)
- LOC100191309 (FHY1)

Component GID5 (2):
LOC100501070, LOC103648171

Deubiquitinase component (1):
- LOC100383086 (uncharacterized LOC100383086)

Component GID7 (3):
- LOC100194293 (leunig-related7)
- LOC100304385 (leunig-related8)
- LOC103643484 (WD repeat-containing protein WDS homolog)

Component GID8 (2):
LOC103633279, LOC100273042

Component GID9 (1):
LOC100279208

MapMan bin: Protein homeostasis > ubiquitin-proteasome system > N-degron pathways > Pro/N-degron pathway > GID ubiquitination complex
Identifier: 19.2.1.3.1
Parent bin: Protein homeostasis > ubiquitin-proteasome system > N-degron pathways > Pro/N-degron pathway
Child terms with annotated genes: Protein homeostasis > ubiquitin-proteasome system > N-degron pathways > Pro/N-degron pathway > GID ubiquitination complex > component RanBPM/GID1 (2); Protein homeostasis > ubiquitin-proteasome system > N-degron pathways > Pro/N-degron pathway > GID ubiquitination complex > ubiquitin ligase component GID2 (1); Protein homeostasis > ubiquitin-proteasome system > N-degron pathways > Pro/N-degron pathway > GID ubiquitination complex > ubiquitin-conjugating component GID3 (4); Protein homeostasis > ubiquitin-proteasome system > N-degron pathways > Pro/N-degron pathway > GID ubiquitination complex > N-recognin component GID4/GID10 (2); Protein homeostasis > ubiquitin-proteasome system > N-degron pathways > Pro/N-degron pathway > GID ubiquitination complex > component GID5 (2); Protein homeostasis > ubiquitin-proteasome system > N-degron pathways > Pro/N-degron pathway > GID ubiquitination complex > deubiquitinase component (GID6/UBP14) (1); Protein homeostasis > ubiquitin-proteasome system > N-degron pathways > Pro/N-degron pathway > GID ubiquitination complex > component GID7 (3); Protein homeostasis > ubiquitin-proteasome system > N-degron pathways > Pro/N-degron pathway > GID ubiquitination complex > component GID8 (2); Protein homeostasis > ubiquitin-proteasome system > N-degron pathways > Pro/N-degron pathway > GID ubiquitination complex > component GID9 (1)
